Phytohormone action > salicylic acid > conjugation and degradation
Tarenaya hassleriana, MapMan bin assignment (PLAZA 5.0)

Identifier: 11.8.3
Parent bin: Phytohormone action > salicylic acid
Child terms with annotated genes: Phytohormone action > salicylic acid > conjugation and degradation > UDP-dependent glycosyl transferase (2); Phytohormone action > salicylic acid > conjugation and degradation > salicylic acid 3-hydroxylase (DLO) (1)

Phytohormone action > salicylic acid > conjugation and degradation > UDP-dependent glycosyl transferase (2):
- THA.LOC104798326
- THA.LOC104802340

Phytohormone action > salicylic acid > conjugation and degradation > salicylic acid 3-hydroxylase (DLO) (1):
- THA.LOC104813065
